One subsystem of Gemmobacter-aquarius (paromita98/RECONSTRUCTION-OF-GENOME-SCALE-METABOLIC-MODEL), a genome-scale metabolic model of Paragemmobacter aquarius: 3 reactions.

1. Geranylgeranyl-diphosphate:geranylgeranyl-diphosphate geranylgeranyltransferase, EC 2.5.1.32
   2 Geranylgeranyl diphosphate => PPi + H+ + Prephytoene diphosphate  (cytosol)

2. prephytoene diphosphate:geranylgeranyl-diphosphate geranylgeranyltransferase, EC 2.5.1.32
   Prephytoene diphosphate => PPi + H+ + 15-cis-Phytoene  (cytosol)

3. prephytoene diphosphate:geranylgeranyl-diphosphate geranylgeranyltransferase, EC 2.5.1.32
   Prephytoene diphosphate => PPi + H+ + Phytoene  (cytosol)

Subsystem: neurosporene biosynthesis